DNA damage response > nucleotide excision repair (NER) > multi-functional TFIIh complex
Zea mays, MapMan bin assignment (MapMan store resource 537)

Identifier: 14.6.3
Parent bin: DNA damage response > nucleotide excision repair (NER)
Child terms with annotated genes: DNA damage response > nucleotide excision repair (NER) > multi-functional TFIIh complex > CAK kinase module (5); DNA damage response > nucleotide excision repair (NER) > multi-functional TFIIh complex > core module (8)

DNA damage response > nucleotide excision repair (NER) > multi-functional TFIIh complex > CAK kinase module (5):
LOC100272776 LOC100273893 LOC100283483 LOC100284506 LOC103638012

DNA damage response > nucleotide excision repair (NER) > multi-functional TFIIh complex > core module (8):
- LOC100281631 (REX1 DNA Repair family protein)
- LOC100285960 (DNA repair helicase UVH6)
- LOC100274342 (General transcription factor IIH subunit 2)
- LOC103645755 (general transcription and DNA repair factor IIH subunit TFB2)
- Zm00001d031102
- LOC100193949 (uncharacterized LOC100193949)
- LOC100192494 (RNA polymerase II transcription factor B subunit 4)
- LOC103651319 (uncharacterized LOC103651319)
